One subsystem of AGORA2 Selenomonas sp F0473, a genome-scale metabolic model of Selenomonas sp F0473, version 2.01: 206 reactions.

1. meso-2,6-Diaminoheptanedioate diffusion extracellular to periplasm
   meso-2,6-Diaminoheptanedioate [extracellular space] <-> meso-2,6-Diaminoheptanedioate [periplasm]

2. M-diaminopimelic acid ABC transport, periplasmatic
   meso-2,6-Diaminoheptanedioate [periplasm] + ATP [cytosol] + H2O [cytosol] -> meso-2,6-Diaminoheptanedioate [cytosol] + ADP [cytosol] + H+ [cytosol] + phosphate [cytosol]

3. N-acetyl-D-glucosamine diffusion extracellular to periplasm
   N-acetyl-D-glucosamine [extracellular space] <-> N-acetyl-D-glucosamine [periplasm]

4. N-Acetyl-D-glucosamine transport via PEP:Pyr PTS, periplasmatic
   N-acetyl-D-glucosamine [periplasm] + Phosphoenolpyruvate [cytosol] -> N-acetyl-D-glucosamine 6-phosphate(2-) [cytosol] + Pyruvate [cytosol]

5. acetate diffusion extracellular to periplasm
   Acetate [extracellular space] <-> Acetate [periplasm]

6. acetate transporter, periplasmatic
   Acetate [periplasm] <-> Acetate [cytosol]

7. Adenosylcobalamin diffusion extracellular to periplasm
   Adenosylcobalamin [extracellular space] <-> Adenosylcobalamin [periplasm]

8. Adenosylcobalamin transport via ABC system, periplasmatic
   Adenosylcobalamin [periplasm] + ATP [cytosol] + H2O [cytosol] -> Adenosylcobalamin [cytosol] + ADP [cytosol] + H+ [cytosol] + phosphate [cytosol]

9. 2-Oxoglutarate diffusion extracellular to periplasm
   2-Oxoglutarate [extracellular space] <-> 2-Oxoglutarate [periplasm]

10. 2-oxoglutarate reversible transport via symport, periplasmatic
   2-Oxoglutarate [periplasm] + H+ [periplasm] <-> 2-Oxoglutarate [cytosol] + H+ [cytosol]

11. L-alanyl-L-aspartate diffusion extracellular to periplasm
   L-alanyl-L-aspartate [extracellular space] <-> L-alanyl-L-aspartate [periplasm]

12. L-alanyl-L-aspartate transport via ABC system, periplasmatic
   L-alanyl-L-aspartate [periplasm] + ATP [cytosol] + H2O [cytosol] -> ADP [cytosol] + L-alanyl-L-aspartate [cytosol] + H+ [cytosol] + phosphate [cytosol]

13. L-alanyl-L-glutamine diffusion extracellular to periplasm
   L-alanyl-L-glutamine [extracellular space] <-> L-alanyl-L-glutamine [periplasm]

14. L-alanyl-L-glutamine transport via ABC system, periplasmatic
   L-alanyl-L-glutamine [periplasm] + ATP [cytosol] + H2O [cytosol] -> ADP [cytosol] + L-alanyl-L-glutamine [cytosol] + H+ [cytosol] + phosphate [cytosol]

15. L-alanyl-L-glutamate diffusion extracellular to periplasm
   L-alanyl-L-glutamate [extracellular space] <-> L-alanyl-L-glutamate [periplasm]

16. L-alanyl-L-glutamate transport via ABC system, periplasmatic
   L-alanyl-L-glutamate [periplasm] + ATP [cytosol] + H2O [cytosol] -> ADP [cytosol] + L-alanyl-L-glutamate [cytosol] + H+ [cytosol] + phosphate [cytosol]

17. L-alanylglycine diffusion extracellular to periplasm
   L-alanylglycine [extracellular space] <-> L-alanylglycine [periplasm]

18. L-alanylglycine transport via ABC system, periplasmatic
   L-alanylglycine [periplasm] + ATP [cytosol] + H2O [cytosol] -> ADP [cytosol] + L-alanylglycine [cytosol] + H+ [cytosol] + phosphate [cytosol]

19. L-alanyl-L-histidine diffusion extracellular to periplasm
   L-alanyl-L-histidine [extracellular space] <-> L-alanyl-L-histidine [periplasm]

20. L-alanyl-L-histidine transport via ABC system, periplasmatic
   L-alanyl-L-histidine [periplasm] + ATP [cytosol] + H2O [cytosol] -> ADP [cytosol] + L-alanyl-L-histidine [cytosol] + H+ [cytosol] + phosphate [cytosol]

21. L-alanyl-L-leucine diffusion extracellular to periplasm
   L-alanyl-L-leucine [extracellular space] <-> L-alanyl-L-leucine [periplasm]

22. L-alanyl-L-leucine transport via ABC system, periplasmatic
   L-alanyl-L-leucine [periplasm] + ATP [cytosol] + H2O [cytosol] -> ADP [cytosol] + L-alanyl-L-leucine [cytosol] + H+ [cytosol] + phosphate [cytosol]

23. L-alanyl-L-threonine diffusion extracellular to periplasm
   L-alanyl-L-threonine [extracellular space] <-> L-alanyl-L-threonine [periplasm]

24. L-alanyl-L-threonine transport via ABC system, periplasmatic
   L-alanyl-L-threonine [periplasm] + ATP [cytosol] + H2O [cytosol] -> ADP [cytosol] + L-alanyl-L-threonine [cytosol] + H+ [cytosol] + phosphate [cytosol]

25. L-alanine diffusion extracellular to periplasm
   L-alanine [extracellular space] <-> L-alanine [periplasm]

26. Alanine-Sodium symporter, periplasmatic
   L-alanine [periplasm] + Sodium [periplasm] <-> L-alanine [cytosol] + Sodium [cytosol]

27. L-arabinose diffusion extracellular to periplasm
   L-arabinose [extracellular space] <-> L-arabinose [periplasm]

28. L-arabinose transport via ABC system, periplasmatic, EC 3.6.3.17
   L-arabinose [periplasm] + ATP [cytosol] + H2O [cytosol] -> ADP [cytosol] + L-arabinose [cytosol] + H+ [cytosol] + phosphate [cytosol]

29. Arbutin diffusion extracellular to periplasm
   Arbutin [extracellular space] <-> Arbutin [periplasm]

30. arbutin transport via PEP:Pyr PTS, periplasmatic
   Arbutin [periplasm] + Phosphoenolpyruvate [cytosol] -> Arbutin 6-phosphate [cytosol] + Pyruvate [cytosol]

31. L-asparagine diffusion extracellular to periplasm
   L-asparagine [extracellular space] <-> L-asparagine [periplasm]

32. L-asparagine reversible transport via proton symport, periplasmatic
   L-asparagine [periplasm] + H+ [periplasm] <-> L-asparagine [cytosol] + H+ [cytosol]

33. Biotin diffusion extracellular to periplasm
   Biotin [extracellular space] <-> Biotin [periplasm]

34. Biotin transport via ABC system, periplasmatic
   ATP [cytosol] + Biotin [periplasm] + H2O [cytosol] -> ADP [cytosol] + Biotin [cytosol] + H+ [cytosol] + phosphate [cytosol]

35. calcium(2+) diffusion extracellular to periplasm, EC 3.6.3.8
   calcium(2+) [extracellular space] <-> calcium(2+) [periplasm]

36. Calcium transport via proton antiport, irreversible, periplasmatic
   calcium(2+) [periplasm] + H+ [cytosol] -> calcium(2+) [cytosol] + H+ [periplasm]

37. Cob(I)alamin diffusion extracellular to periplasm
   Cob(I)alamin [extracellular space] <-> Cob(I)alamin [periplasm]

38. Cob(1)alamin transport via ABC system, periplasmatic, EC 3.6.3.33
   ATP [cytosol] + Cob(I)alamin [periplasm] + H2O [cytosol] -> ADP [cytosol] + Cob(I)alamin [cytosol] + H+ [cytosol] + phosphate [cytosol]

39. Cob(II)alamin diffusion extracellular to periplasm
   Cob(II)alamin [extracellular space] <-> Cob(II)alamin [periplasm]

40. Cob(II)alamin transport via ABC system, periplasmatic
   ATP [cytosol] + Cob(II)alamin [periplasm] + H2O [cytosol] -> ADP [cytosol] + Cob(II)alamin [cytosol] + H+ [cytosol] + phosphate [cytosol]

41. cadmium transport out via ABC system, periplasmatic
   ATP [cytosol] + Cadmium [cytosol] + H2O [cytosol] -> ADP [cytosol] + Cadmium [periplasm] + H+ [cytosol] + phosphate [cytosol]

42. Cadmium diffusion extracellular to periplasm
   Cadmium [extracellular space] <-> Cadmium [periplasm]

43. L-cysteinylglycine diffusion extracellular to periplasm
   L-cysteinylglycine [extracellular space] <-> L-cysteinylglycine [periplasm]

44. L-cysteinylglycine transport via ABC system, periplasmatic
   ATP [cytosol] + L-cysteinylglycine [periplasm] + H2O [cytosol] -> ADP [cytosol] + L-cysteinylglycine [cytosol] + H+ [cytosol] + phosphate [cytosol]

45. Chloride diffusion extracellular to periplasm
   Chloride [extracellular space] <-> Chloride [periplasm]

46. Major Facilitator(MFS) TCDB:2.A.1.14.6, periplasmatic
   Chloride [periplasm] <-> Chloride [cytosol]

47. carbon dioxide diffusion extracellular to periplasm
   CO2 [extracellular space] <-> CO2 [periplasm]

48. CO2 Transporter via Diffusion, periplasmatic
   CO2 [periplasm] <-> CO2 [cytosol]

49. Co2+ diffusion extracellular to periplasm
   Co2+ [extracellular space] <-> Co2+ [periplasm]

50. cobalt transport in/out via permease (no H+), periplasmatic
   Co2+ [cytosol] <-> Co2+ [periplasm]

51. Cu2+ diffusion extracellular to periplasm
   Cu2+ [extracellular space] <-> Cu2+ [periplasm]

52. Copper transport via ABC system, periplasmatic
   ATP [cytosol] + Cu2+ [periplasm] + H2O [cytosol] -> ADP [cytosol] + Cu2+ [cytosol] + H+ [cytosol] + phosphate [cytosol]

53. Copper export via ATPase, periplasmatic
   ATP [cytosol] + Cu2+ [cytosol] + H2O [cytosol] -> ADP [cytosol] + Cu2+ [periplasm] + H+ [cytosol] + phosphate [cytosol]

54. laurate diffusion extracellular to periplasm
   laurate [extracellular space] <-> laurate [periplasm]

55. Fatty acid (dodecanoate) transport via facilitated irreversible diffusion, periplasmatic
   laurate [periplasm] <-> laurate [cytosol]

56. Gemcitabine diffusion extracellular to periplasm
   Gemcitabine [extracellular space] <-> Gemcitabine [periplasm]

57. Gemcitabine (2,2-difluorodeoxycytidine) Purine nucleoside ABC transporter, periplasmatic
   ATP [cytosol] + Gemcitabine [periplasm] + H2O [cytosol] -> ADP [cytosol] + Gemcitabine [cytosol] + H+ [cytosol] + phosphate [cytosol]

58. 2,2-Difluorodeoxyuridine export, periplasmatic
   2,2-Difluorodeoxyuridine [cytosol] -> 2,2-Difluorodeoxyuridine [periplasm]

59. 2,2-Difluorodeoxyuridine diffusion extracellular to periplasm
   2,2-Difluorodeoxyuridine [extracellular space] <-> 2,2-Difluorodeoxyuridine [periplasm]

60. Fe2+ diffusion extracellular to periplasm
   Fe2+ [extracellular space] <-> Fe2+ [periplasm]

61. iron (II) transport via ABC system, periplasmatic
   ATP [cytosol] + Fe2+ [periplasm] + H2O [cytosol] -> ADP [cytosol] + Fe2+ [cytosol] + H+ [cytosol] + phosphate [cytosol]

62. Fe3+ diffusion extracellular to periplasm
   Fe3+ [extracellular space] <-> Fe3+ [periplasm]

63. iron (III) transport via ABC system, periplasmatic, EC 3.6.3.30
   ATP [cytosol] + Fe3+ [periplasm] + H2O [cytosol] -> ADP [cytosol] + Fe3+ [cytosol] + H+ [cytosol] + phosphate [cytosol]

64. Folate diffusion extracellular to periplasm
   Folate [extracellular space] <-> Folate [periplasm]

65. FOLt, periplasmatic
   Folate [periplasm] + H+ [periplasm] <-> Folate [cytosol] + H+ [cytosol]

66. Formate diffusion extracellular to periplasm
   Formate [extracellular space] <-> Formate [periplasm]

67. formate transport via diffusion, periplasmatic
   Formate [periplasm] <-> Formate [cytosol]

68. D-Fructose diffusion extracellular to periplasm
   D-Fructose [extracellular space] <-> D-Fructose [periplasm]

69. D-fructose transport via PEP:Pyr PTS, periplasmatic
   D-Fructose [periplasm] + Phosphoenolpyruvate [cytosol] -> D-Fructose 1-phosphate [cytosol] + Pyruvate [cytosol]

70. galactitol diffusion extracellular to periplasm
   galactitol [extracellular space] <-> galactitol [periplasm]

71. Galactitol transport via PEP:Pyr PTS, periplasmatic
   galactitol [periplasm] + Phosphoenolpyruvate [cytosol] -> Galactitol 1-phosphate [cytosol] + Pyruvate [cytosol]

72. D-Glucosamine diffusion extracellular to periplasm
   D-Glucosamine [extracellular space] <-> D-Glucosamine [periplasm]

73. D-glucosamine transport via PEP:Pyr PTS, periplasmatic
   D-Glucosamine [periplasm] + Phosphoenolpyruvate [cytosol] -> D-Glucosamine 6-phosphate [cytosol] + Pyruvate [cytosol]

74. D-glucose diffusion extracellular to periplasm
   D-glucose [extracellular space] <-> D-glucose [periplasm]

75. D-glucose transport via ABC system, periplasmatic, EC 3.6.3.17
   ATP [cytosol] + D-glucose [periplasm] + H2O [cytosol] -> ADP [cytosol] + D-glucose [cytosol] + H+ [cytosol] + phosphate [cytosol]

76. D-glucose transport via PEP:Pyr PTS, periplasmatic
   D-glucose [periplasm] + Phosphoenolpyruvate [cytosol] -> D-Glucose 6-phosphate [cytosol] + Pyruvate [cytosol]

77. L-glutamine diffusion extracellular to periplasm
   L-glutamine [extracellular space] <-> L-glutamine [periplasm]

78. L-glutamine transport via ABC system, periplasmatic, EC 3.6.3.21
   ATP [cytosol] + L-glutamine [periplasm] + H2O [cytosol] -> ADP [cytosol] + L-glutamine [cytosol] + H+ [cytosol] + phosphate [cytosol]

79. Glycyl-L-asparagine diffusion extracellular to periplasm
   Glycyl-L-asparagine [extracellular space] <-> Glycyl-L-asparagine [periplasm]

80. Glycyl-L-asparagine transport via ABC system, periplasmatic
   ATP [cytosol] + Glycyl-L-asparagine [periplasm] + H2O [cytosol] -> ADP [cytosol] + Glycyl-L-asparagine [cytosol] + H+ [cytosol] + phosphate [cytosol]

81. Glycyl-L-aspartate diffusion extracellular to periplasm
   Glycyl-L-aspartate [extracellular space] <-> Glycyl-L-aspartate [periplasm]

82. Glycyl-L-aspartate transport via ABC system, periplasmatic
   ATP [cytosol] + Glycyl-L-aspartate [periplasm] + H2O [cytosol] -> ADP [cytosol] + Glycyl-L-aspartate [cytosol] + H+ [cytosol] + phosphate [cytosol]

83. Gly-Cys diffusion extracellular to periplasm
   Gly-Cys [extracellular space] <-> Gly-Cys [periplasm]

84. Gly-Cys ABC transporter, periplasmatic
   ATP [cytosol] + Gly-Cys [periplasm] + H2O [cytosol] -> ADP [cytosol] + Gly-Cys [cytosol] + H+ [cytosol] + phosphate [cytosol]

85. Glycyl-L-glutamine diffusion extracellular to periplasm
   Glycyl-L-glutamine [extracellular space] <-> Glycyl-L-glutamine [periplasm]

86. Glycyl-L-glutamine transport via ABC system, periplasmatic
   ATP [cytosol] + Glycyl-L-glutamine [periplasm] + H2O [cytosol] -> ADP [cytosol] + Glycyl-L-glutamine [cytosol] + H+ [cytosol] + phosphate [cytosol]

87. Glycyl-L-glutamate diffusion extracellular to periplasm
   Glycyl-L-glutamate [extracellular space] <-> Glycyl-L-glutamate [periplasm]

88. Glycyl-L-glutamate transport via ABC system, periplasmatic
   ATP [cytosol] + Glycyl-L-glutamate [periplasm] + H2O [cytosol] -> ADP [cytosol] + Glycyl-L-glutamate [cytosol] + H+ [cytosol] + phosphate [cytosol]

89. Glycylleucine diffusion extracellular to periplasm
   Glycylleucine [extracellular space] <-> Glycylleucine [periplasm]

90. Transport of Glycylleucine by the Apical Pept1 Amino Acid Transporters, periplasmatic
   Glycylleucine [periplasm] + H+ [periplasm] -> Glycylleucine [cytosol] + H+ [cytosol]

91. Glycyl-L-methionine diffusion extracellular to periplasm
   Glycyl-L-methionine [extracellular space] <-> Glycyl-L-methionine [periplasm]

92. Glycyl-L-methionine transport via ABC system, periplasmatic
   ATP [cytosol] + Glycyl-L-methionine [periplasm] + H2O [cytosol] -> ADP [cytosol] + Glycyl-L-methionine [cytosol] + H+ [cytosol] + phosphate [cytosol]

93. Glycylphenylalanine diffusion extracellular to periplasm
   Glycylphenylalanine [extracellular space] <-> Glycylphenylalanine [periplasm]

94. Glycyl-L-phenylalanine transport via ABC system, periplasmatic
   ATP [cytosol] + Glycylphenylalanine [periplasm] + H2O [cytosol] -> ADP [cytosol] + Glycylphenylalanine [cytosol] + H+ [cytosol] + phosphate [cytosol]

95. Glycylproline diffusion extracellular to periplasm
   Glycylproline [extracellular space] <-> Glycylproline [periplasm]

96. Glycyl-L-proline transport via ABC system, periplasmatic
   ATP [cytosol] + Glycylproline [periplasm] + H2O [cytosol] -> ADP [cytosol] + Glycylproline [cytosol] + H+ [cytosol] + phosphate [cytosol]

97. Glycyl-L-tyrosine diffusion extracellular to periplasm
   Glycyl-L-tyrosine [extracellular space] <-> Glycyl-L-tyrosine [periplasm]

98. Glycyl-L-tyrosine transport via ABC system, periplasmatic
   ATP [cytosol] + Glycyl-L-tyrosine [periplasm] + H2O [cytosol] -> ADP [cytosol] + Glycyl-L-tyrosine [cytosol] + H+ [cytosol] + phosphate [cytosol]

99. Water diffusion extracellular to periplasm
   H2O [extracellular space] <-> H2O [periplasm]

100. H2O Transport via Diffusion, periplasmatic
   H2O [periplasm] <-> H2O [cytosol]

101. hydrogen transport, periplasmatic
   Hydrogen [cytosol] <-> Hydrogen [periplasm]

102. Hydrogen diffusion extracellular to periplasm
   Hydrogen [extracellular space] <-> Hydrogen [periplasm]

103. Mercury (Hg+2) ABC transporter, periplasmatic
   ATP [cytosol] + H2O [cytosol] + Hg2+ [cytosol] -> ADP [cytosol] + H+ [cytosol] + Hg2+ [periplasm] + phosphate [cytosol]

104. Hg2+ diffusion extracellular to periplasm
   Hg2+ [extracellular space] <-> Hg2+ [periplasm]

105. L-histidine diffusion extracellular to periplasm
   L-histidine [extracellular space] <-> L-histidine [periplasm]

106. L-histidine reversible transport via proton symport, periplasmatic
   H+ [periplasm] + L-histidine [periplasm] <-> H+ [cytosol] + L-histidine [cytosol]

107. Hypoxanthine diffusion extracellular to periplasm
   Hypoxanthine [extracellular space] <-> Hypoxanthine [periplasm]

108. Hypoxanthine Transport, periplasmatic
   Hypoxanthine [periplasm] <-> Hypoxanthine [cytosol]

109. proton diffusion extracellular to periplasm
   H+ [extracellular space] <-> H+ [periplasm]

110. L-isoleucine diffusion extracellular to periplasm
   L-isoleucine [extracellular space] <-> L-isoleucine [periplasm]

111. L-isoleucine transport via ABC system, periplasmatic
   ATP [cytosol] + H2O [cytosol] + L-isoleucine [periplasm] -> ADP [cytosol] + H+ [cytosol] + L-isoleucine [cytosol] + phosphate [cytosol]

112. L-isoleucine reversible transport via proton symport, periplasmatic
   H+ [periplasm] + L-isoleucine [periplasm] <-> H+ [cytosol] + L-isoleucine [cytosol]

113. potassium diffusion extracellular to periplasm
   potassium [extracellular space] <-> potassium [periplasm]

114. potassium transport via uniport reversible (facilitated diffusion), periplasmatic
   potassium [periplasm] <-> potassium [cytosol]

115. potassium proton antiporter irreversible, periplasmatic
   H+ [periplasm] + potassium [cytosol] -> H+ [cytosol] + potassium [periplasm]

116. D-lactate diffusion extracellular to periplasm
   D-lactate [extracellular space] <-> D-lactate [periplasm]

117. D-Lactate Transport via Proton Symport, periplasmatic
   H+ [periplasm] + D-lactate [periplasm] <-> H+ [cytosol] + D-lactate [cytosol]

118. L-lactate diffusion extracellular to periplasm
   L-lactate [extracellular space] <-> L-lactate [periplasm]

119. L-Lactate Reversible Transport via Proton Symport, periplasmatic
   H+ [periplasm] + L-lactate [periplasm] <-> H+ [cytosol] + L-lactate [cytosol]

120. L-leucine diffusion extracellular to periplasm
   L-leucine [extracellular space] <-> L-leucine [periplasm]

121. L-leucine transport via ABC system, periplasmatic
   ATP [cytosol] + H2O [cytosol] + L-leucine [periplasm] -> ADP [cytosol] + H+ [cytosol] + L-leucine [cytosol] + phosphate [cytosol]

122. L-leucine reversible transport via proton symport, periplasmatic
   H+ [periplasm] + L-leucine [periplasm] <-> H+ [cytosol] + L-leucine [cytosol]

123. Maltose diffusion extracellular to periplasm
   Maltose [extracellular space] <-> Maltose [periplasm]

124. maltose transport via PEP:Pyr PTS, periplasmatic
   Maltose [periplasm] + Phosphoenolpyruvate [cytosol] -> Maltose 6-phosphate [cytosol] + Pyruvate [cytosol]

125. (S)-malate(2-) diffusion extracellular to periplasm
   L-malate [extracellular space] <-> L-malate [periplasm]

126. na1[c]/malate symporter, periplasmatic
   L-malate [periplasm] + Sodium [periplasm] <-> L-malate [cytosol] + Sodium [cytosol]

127. L-malate reversible transport via proton symport, periplasmatic
   H+ [periplasm] + L-malate [periplasm] <-> H+ [cytosol] + L-malate [cytosol]

128. D-Mannose diffusion extracellular to periplasm
   D-Mannose [extracellular space] <-> D-Mannose [periplasm]

129. D-mannose transport via PEP:Pyr PTS, periplasmatic
   D-Mannose [periplasm] + Phosphoenolpyruvate [cytosol] -> D-Mannose 6-phosphate [cytosol] + Pyruvate [cytosol]

130. L-methionyl-L-alanine diffusion extracellular to periplasm
   L-methionyl-L-alanine [extracellular space] <-> L-methionyl-L-alanine [periplasm]

131. L-methionyl-L-alanine transport via ABC system, periplasmatic
   ATP [cytosol] + H2O [cytosol] + L-methionyl-L-alanine [periplasm] -> ADP [cytosol] + H+ [cytosol] + L-methionyl-L-alanine [cytosol] + phosphate [cytosol]

132. L-methionine-R-sulfoxide diffusion extracellular to periplasm
   L-methionine-R-sulfoxide [extracellular space] <-> L-methionine-R-sulfoxide [periplasm]

133. L-methionine R-oxide transport via ABC system, periplasmatic
   ATP [cytosol] + H2O [cytosol] + L-methionine-R-sulfoxide [periplasm] -> ADP [cytosol] + H+ [cytosol] + L-methionine-R-sulfoxide [cytosol] + phosphate [cytosol]

134. L-Methionine Sulfoxide diffusion extracellular to periplasm
   L-Methionine Sulfoxide [extracellular space] <-> L-Methionine Sulfoxide [periplasm]

135. L-methionine S-oxide transport via ABC system, periplasmatic
   ATP [cytosol] + H2O [cytosol] + L-Methionine Sulfoxide [periplasm] -> ADP [cytosol] + H+ [cytosol] + L-Methionine Sulfoxide [cytosol] + phosphate [cytosol]

136. D-Methionine diffusion extracellular to periplasm
   D-Methionine [extracellular space] <-> D-Methionine [periplasm]

137. D-methionine transport via ABC system, periplasmatic
   ATP [cytosol] + H2O [cytosol] + D-Methionine [periplasm] -> ADP [cytosol] + H+ [cytosol] + D-Methionine [cytosol] + phosphate [cytosol]

138. L-methionine diffusion extracellular to periplasm
   L-methionine [extracellular space] <-> L-methionine [periplasm]

139. L-methionine transport via ABC system, periplasmatic
   ATP [cytosol] + H2O [cytosol] + L-methionine [periplasm] -> ADP [cytosol] + H+ [cytosol] + L-methionine [cytosol] + phosphate [cytosol]

140. magnesium diffusion extracellular to periplasm
   magnesium [extracellular space] <-> magnesium [periplasm]

141. magnesium transport via ABC system, periplasmatic
   ATP [cytosol] + H2O [cytosol] + magnesium [periplasm] -> ADP [cytosol] + H+ [cytosol] + magnesium [cytosol] + phosphate [cytosol]

142. magnesium transport in/out via permease (no H+), periplasmatic
   magnesium [cytosol] <-> magnesium [periplasm]

143. Mn2+ diffusion extracellular to periplasm
   Mn2+ [extracellular space] <-> Mn2+ [periplasm]

144. manganese transport via ABC system, periplasmatic
   ATP [cytosol] + H2O [cytosol] + Mn2+ [periplasm] -> ADP [cytosol] + H+ [cytosol] + Mn2+ [cytosol] + phosphate [cytosol]

145. D-Mannitol diffusion extracellular to periplasm
   D-Mannitol [extracellular space] <-> D-Mannitol [periplasm]

146. mannitol transport via PEP:Pyr PTS, periplasmatic
   D-Mannitol [periplasm] + Phosphoenolpyruvate [cytosol] -> D-Mannitol 1-phosphate [cytosol] + Pyruvate [cytosol]

147. Menaquinone 7 diffusion extracellular to periplasm
   Menaquinone 7 [extracellular space] <-> Menaquinone 7 [periplasm]

148. Menaquinone secretion (menaquinone 7), periplasmatic
   Menaquinone 7 [periplasm] -> Menaquinone 7 [cytosol]

149. Sodium diffusion extracellular to periplasm
   Sodium [extracellular space] <-> Sodium [periplasm]

150. Nicotinic acid transport by proton symport reversible, periplasmatic
   H+ [cytosol] + Nicotinate [cytosol] <-> H+ [periplasm] + Nicotinate [periplasm]

151. Nicotinate diffusion extracellular to periplasm
   Nicotinate [extracellular space] <-> Nicotinate [periplasm]

152. sodium transport out via proton antiport, periplasmatic
   H+ [periplasm] + Sodium [cytosol] -> H+ [cytosol] + Sodium [periplasm]

153. Transport of Ammonium ion, periplasmatic
   Ammonium [periplasm] <-> Ammonium [cytosol]

154. Ammonium diffusion extracellular to periplasm
   Ammonium [extracellular space] <-> Ammonium [periplasm]

155. O2 transport in via diffusion, periplasmatic
   O2 [periplasm] -> O2 [cytosol]

156. O2 diffusion extracellular to periplasm
   O2 [extracellular space] <-> O2 [periplasm]

157. Lead diffusion extracellular to periplasm
   Lead [extracellular space] <-> Lead [periplasm]

158. Lead (Pb+2) ABC transporter, periplasmatic
   ATP [cytosol] + H2O [cytosol] + Lead [cytosol] -> ADP [cytosol] + H+ [cytosol] + Lead [periplasm] + phosphate [cytosol]

159. Protoheme diffusion extracellular to periplasm
   Protoheme [extracellular space] <-> Protoheme [periplasm]

160. Heme transport via ABC system, periplasmatic
   ATP [cytosol] + H2O [cytosol] + Protoheme [periplasm] -> ADP [cytosol] + H+ [cytosol] + Protoheme [cytosol] + phosphate [cytosol]

161. L-phenylalanine diffusion extracellular to periplasm
   L-phenylalanine [extracellular space] <-> L-phenylalanine [periplasm]

162. L-phenylalanine reversible transport via proton symport, periplasmatic
   H+ [periplasm] + L-phenylalanine [periplasm] <-> H+ [cytosol] + L-phenylalanine [cytosol]

163. Transport of Orthophosphate, periplasmatic
   H+ [periplasm] + phosphate [periplasm] <-> H+ [cytosol] + phosphate [cytosol]

164. hydrogenphosphate diffusion extracellular to periplasm
   phosphate [extracellular space] <-> phosphate [periplasm]

165. (R)-Pantothenate diffusion extracellular to periplasm
   (R)-Pantothenate [extracellular space] <-> (R)-Pantothenate [periplasm]

166. Pantothenate sodium symporter, periplasmatic
   Sodium [periplasm] + (R)-Pantothenate [periplasm] -> Sodium [cytosol] + (R)-Pantothenate [cytosol]

167. Propionate transport via proton symport reversible, periplasmatic
   H+ [cytosol] + Propionate [cytosol] <-> H+ [periplasm] + Propionate [periplasm]

168. propionate diffusion extracellular to periplasm
   Propionate [extracellular space] <-> Propionate [periplasm]

169. Diphosphate export via proton symport, periplasmatic
   H+ [cytosol] + Diphosphate [cytosol] -> H+ [periplasm] + Diphosphate [periplasm]

170. Diphosphate diffusion extracellular to periplasm
   Diphosphate [extracellular space] <-> Diphosphate [periplasm]

171. L-proline diffusion extracellular to periplasm
   L-proline [extracellular space] <-> L-proline [periplasm]

172. proline transporter, periplasmatic
   Sodium [periplasm] + L-proline [periplasm] <-> Sodium [cytosol] + L-proline [cytosol]

173. Salicin diffusion extracellular to periplasm
   Salicin [extracellular space] <-> Salicin [periplasm]

174. salicin transport via PEP:Pyr PTS, periplasmatic
   Phosphoenolpyruvate [cytosol] + Salicin [periplasm] -> Pyruvate [cytosol] + Salicin 6-phosphate [cytosol]

175. D-glucitol diffusion extracellular to periplasm
   D-glucitol [extracellular space] <-> D-glucitol [periplasm]

176. D sorbitol transport via PEPPyr PTS, periplasmatic
   Phosphoenolpyruvate [cytosol] + D-glucitol [periplasm] -> Pyruvate [cytosol] + D-Sorbitol 6-phosphate [cytosol]

177. L-serine diffusion extracellular to periplasm
   L-serine [extracellular space] <-> L-serine [periplasm]

178. L-serine reversible transport via proton symport, periplasmatic
   H+ [periplasm] + L-serine [periplasm] <-> H+ [cytosol] + L-serine [cytosol]

179. Siroheme diffusion extracellular to periplasm
   Siroheme [extracellular space] <-> Siroheme [periplasm]

180. Siroheme transport via ABC system, periplasmatic
   ATP [cytosol] + H2O [cytosol] + Siroheme [periplasm] -> ADP [cytosol] + H+ [cytosol] + phosphate [cytosol] + Siroheme [cytosol]

181. sulfate diffusion extracellular to periplasm
   sulfate [extracellular space] <-> sulfate [periplasm]

182. sulfate transport in via proton symport, periplasmatic
   H+ [periplasm] + sulfate [periplasm] <-> H+ [cytosol] + sulfate [cytosol]

183. Spermidine diffusion extracellular to periplasm
   Spermidine [extracellular space] <-> Spermidine [periplasm]

184. spermidine transport via ABC system, periplasmatic, EC 3.6.3.31
   ATP [cytosol] + H2O [cytosol] + Spermidine [periplasm] -> ADP [cytosol] + H+ [cytosol] + phosphate [cytosol] + Spermidine [cytosol]

185. Succinate diffusion extracellular to periplasm
   Succinate [extracellular space] <-> Succinate [periplasm]

186. succinate transport via proton symport, periplasmatic
   H+ [periplasm] + Succinate [periplasm] <-> H+ [cytosol] + Succinate [cytosol]

187. Sucrose diffusion extracellular to periplasm
   Sucrose [extracellular space] <-> Sucrose [periplasm]

188. sucrose transport via PEP:Pyr PTS, periplasmatic
   Phosphoenolpyruvate [cytosol] + Sucrose [periplasm] -> Pyruvate [cytosol] + Sucrose 6-phosphate [cytosol]

189. Thiamin diffusion extracellular to periplasm
   Thiamin [extracellular space] <-> Thiamin [periplasm]

190. thiamine transport via ABC system, periplasmatic
   ATP [cytosol] + H2O [cytosol] + Thiamin [periplasm] -> ADP [cytosol] + H+ [cytosol] + phosphate [cytosol] + Thiamin [cytosol]

191. Thymidine diffusion extracellular to periplasm
   Thymidine [extracellular space] <-> Thymidine [periplasm]

192. Thymidine Transport in via Proton Symport Reversible, periplasmatic
   H+ [periplasm] + Thymidine [periplasm] <-> H+ [cytosol] + Thymidine [cytosol]

193. Trehalose diffusion extracellular to periplasm
   Trehalose [extracellular space] <-> Trehalose [periplasm]

194. trehalose transport via PEP:Pyr PTS, periplasmatic, EC 2.7.1.69
   Phosphoenolpyruvate [cytosol] + Trehalose [periplasm] -> Pyruvate [cytosol] + alpha,alpha-Trehalose 6-phosphate [cytosol]

195. L-tryptophan diffusion extracellular to periplasm
   L-tryptophan [extracellular space] <-> L-tryptophan [periplasm]

196. L-tryptophan reversible transport via proton symport, periplasmatic
   H+ [periplasm] + L-tryptophan [periplasm] <-> H+ [cytosol] + L-tryptophan [cytosol]

197. tetradecanoate (n-C14:0) diffusion extracellular to periplasm
   tetradecanoate (n-C14:0) [extracellular space] <-> tetradecanoate (n-C14:0) [periplasm]

198. Tetradecanoate transport via proton symport, periplasmatic
   H+ [periplasm] + tetradecanoate (n-C14:0) [periplasm] -> H+ [cytosol] + tetradecanoate (n-C14:0) [cytosol]

199. L-tyrosine diffusion extracellular to periplasm
   L-tyrosine [extracellular space] <-> L-tyrosine [periplasm]

200. uracil diffusion extracellular to periplasm
   uracil [extracellular space] <-> uracil [periplasm]

201. uracil transport in via proton symport reversible, periplasmatic
   H+ [periplasm] + uracil [periplasm] <-> H+ [cytosol] + uracil [cytosol]

202. L-valine diffusion extracellular to periplasm
   L-valine [extracellular space] <-> L-valine [periplasm]

203. L-valine transport via ABC system, periplasmatic
   ATP [cytosol] + H2O [cytosol] + L-valine [periplasm] -> ADP [cytosol] + H+ [cytosol] + phosphate [cytosol] + L-valine [cytosol]

204. L-valine reversible transport via proton symport, periplasmatic
   H+ [periplasm] + L-valine [periplasm] <-> H+ [cytosol] + L-valine [cytosol]

205. Zinc diffusion extracellular to periplasm
   Zinc [extracellular space] <-> Zinc [periplasm]

206. zinc transport via ABC system, periplasmatic, EC 3.6.3.5
   ATP [cytosol] + H2O [cytosol] + Zinc [periplasm] -> ADP [cytosol] + H+ [cytosol] + phosphate [cytosol] + Zinc [cytosol]

Subsystem: Transport, periplasmatic